Pathway: Peptidoglycan biosynthesis - Paenilisteria newyorkensis
KEGG pathway lnw00550
Organism: Paenilisteria newyorkensis (Prokaryotes > Bacteria > Bacilli > Paenilisteria)
Genes are placed on KEGG's reference pathway by orthology. The organism may not use every step.
Class: Metabolism > Glycan biosynthesis and metabolism

Peptidoglycan is a macromolecule made of long aminosugar strands cross-linked by short peptides. It forms the cell wall in bacteria surrounding the cytoplasmic membrane. The glycan strands are typically comprised of repeating N-acetylglucosamine (GlcNAc) and N-acetylmuramic acid (MurNAc) disaccharides. Each MurNAc is linked to a peptide of three to five amino acid residues. Disaccharide subunits are first assembled on the cytoplasmic side of the bacterial membrane on a polyisoprenoid anchor (lipid I and II). Polymerization of disaccharide subunits by transglycosylases and cross-linking of glycan strands by transpeptidases occur on the other side of the membrane. Bacterial cell wall biosynthesis inhibitors form a major class of antibiotics.

Reactions
- UDP-N-acetyl-alpha-D-glucosamine => UDP-N-acetyl-3-(1-carboxyvinyl)-D-glucosamine. Phosphoenolpyruvate + UDP-N-acetyl-alpha-D-glucosamine <=> UDP-N-acetyl-3-(1-carboxyvinyl)-D-glucosamine + Orthophosphate (R00660, EC 2.5.1.7). Catalysed by UDP-N-acetylglucosamine 1-carboxyvinyltransferase: murA (OTR81_02335), OTR81_02475.
- UDP-N-acetyl-3-(1-carboxyvinyl)-D-glucosamine => UDP-N-acetylmuramate. UDP-N-acetylmuramate + NAD+ <=> UDP-N-acetyl-3-(1-carboxyvinyl)-D-glucosamine + NADH + H+ (R03191, EC 1.3.1.98). Catalysed by UDP-N-acetylmuramate dehydrogenase: murB (OTR81_12695).
- UDP-N-acetylmuramate => UDP-N-acetylmuramoyl-L-alanine. ATP + UDP-N-acetylmuramate + L-Alanine <=> ADP + Orthophosphate + UDP-N-acetylmuramoyl-L-alanine (R03193, EC 6.3.2.8). Catalysed by UDP-N-acetylmuramate--alanine ligase: murC (OTR81_11550).
- UDP-N-acetylmuramoyl-L-alanine => UDP-N-acetylmuramoyl-L-alanyl-D-glutamate. ATP + UDP-N-acetylmuramoyl-L-alanine + D-Glutamate <=> ADP + Orthophosphate + UDP-N-acetylmuramoyl-L-alanyl-D-glutamate (R02783, EC 6.3.2.9). Catalysed by UDP-N-acetylmuramoylalanine--D-glutamate ligase: murD (OTR81_15025).
- UDP-N-acetylmuramoyl-L-alanyl-gamma-D-glutamyl-L-lysine + D-Alanyl-D-alanine => UDPMurNAc(oyl-L-Ala-D-gamma-Glu-L-Lys-D-Ala-D-Ala). ATP + UDP-N-acetylmuramoyl-L-alanyl-gamma-D-glutamyl-L-lysine + D-Alanyl-D-alanine <=> ADP + Orthophosphate + UDPMurNAc(oyl-L-Ala-D-gamma-Glu-L-Lys-D-Ala-D-Ala) (R04573, EC 6.3.2.10). Catalysed by UDP-N-acetylmuramoyl-tripeptide--D-alanyl-D-alanine ligase: OTR81_00285.
- UDPMurNAc(oyl-L-Ala-D-gamma-Glu-L-Lys-D-Ala-D-Ala) + di-trans,poly-cis-Undecaprenyl phosphate => MurAc(oyl-L-Ala-D-gamma-Glu-L-Lys-D-Ala-D-Ala)-diphospho-undecaprenol. UDPMurNAc(oyl-L-Ala-D-gamma-Glu-L-Lys-D-Ala-D-Ala) + di-trans,poly-cis-Undecaprenyl phosphate <=> UMP + MurAc(oyl-L-Ala-D-gamma-Glu-L-Lys-D-Ala-D-Ala)-diphospho-undecaprenol (R05629, EC 2.7.8.13). Catalysed by phospho-N-acetylmuramoyl-pentapeptide-transferase: mraY (OTR81_15030).
- MurAc(oyl-L-Ala-D-gamma-Glu-L-Lys-D-Ala-D-Ala)-diphospho-undecaprenol => Undecaprenyl-diphospho-N-acetylmuramoyl-(N-acetylglucosamine)-L-alanyl-gamma-D-glutamyl-L-lysyl-D-alanyl-D-alanine. MurAc(oyl-L-Ala-D-gamma-Glu-L-Lys-D-Ala-D-Ala)-diphospho-undecaprenol + UDP-N-acetyl-alpha-D-glucosamine <=> Undecaprenyl-diphospho-N-acetylmuramoyl-(N-acetylglucosamine)-L-alanyl-gamma-D-glutamyl-L-lysyl-D-alanyl-D-alanine + UDP (R05662, EC 2.4.1.227). Catalysed by UDP-N-acetylglucosamine--N-acetylmuramyl-(pentapeptide) pyrophosphoryl-undecaprenol N-acetylglucosamine transferase: murG (OTR81_15020).
- UDP-N-acetylmuramoyl-L-alanyl-D-glutamate => UDP-N-acetylmuramoyl-L-alanyl-gamma-D-glutamyl-meso-2,6-diaminopimelate. ATP + UDP-N-acetylmuramoyl-L-alanyl-D-glutamate + meso-2,6-Diaminoheptanedioate <=> ADP + Orthophosphate + UDP-N-acetylmuramoyl-L-alanyl-gamma-D-glutamyl-meso-2,6-diaminopimelate (R02788, EC 6.3.2.13). Catalysed by UDP-N-acetylmuramoyl-L-alanyl-D-glutamate--2,6-diaminopimelate ligase: OTR81_15035.
- UDP-N-acetylmuramoyl-L-alanyl-gamma-D-glutamyl-meso-2,6-diaminopimelate + D-Alanyl-D-alanine => UDP-N-acetylmuramoyl-L-alanyl-D-glutamyl-6-carboxy-L-lysyl-D-alanyl-D-alanine. ATP + UDP-N-acetylmuramoyl-L-alanyl-gamma-D-glutamyl-meso-2,6-diaminopimelate + D-Alanyl-D-alanine <=> ADP + Orthophosphate + UDP-N-acetylmuramoyl-L-alanyl-D-glutamyl-6-carboxy-L-lysyl-D-alanyl-D-alanine (R04617, EC 6.3.2.10). Catalysed by UDP-N-acetylmuramoyl-tripeptide--D-alanyl-D-alanine ligase: OTR81_00285.
- UDP-N-acetylmuramoyl-L-alanyl-D-glutamyl-6-carboxy-L-lysyl-D-alanyl-D-alanine + di-trans,poly-cis-Undecaprenyl phosphate => Undecaprenyl-diphospho-N-acetylmuramoyl-L-alanyl-D-glutamyl-meso-2,6-diaminopimeloyl-D-alanyl-D-alanine. UDP-N-acetylmuramoyl-L-alanyl-D-glutamyl-6-carboxy-L-lysyl-D-alanyl-D-alanine + di-trans,poly-cis-Undecaprenyl phosphate <=> UMP + Undecaprenyl-diphospho-N-acetylmuramoyl-L-alanyl-D-glutamyl-meso-2,6-diaminopimeloyl-D-alanyl-D-alanine (R05630, EC 2.7.8.13). Catalysed by phospho-N-acetylmuramoyl-pentapeptide-transferase: mraY.
- Undecaprenyl-diphospho-N-acetylmuramoyl-L-alanyl-D-glutamyl-meso-2,6-diaminopimeloyl-D-alanyl-D-alanine => Undecaprenyl-diphospho-N-acetylmuramoyl-(N-acetylglucosamine)-L-alanyl-D-glutamyl-meso-2,6-diaminopimeloyl-D-alanyl-D-alanine. Undecaprenyl-diphospho-N-acetylmuramoyl-L-alanyl-D-glutamyl-meso-2,6-diaminopimeloyl-D-alanyl-D-alanine + UDP-N-acetyl-alpha-D-glucosamine <=> Undecaprenyl-diphospho-N-acetylmuramoyl-(N-acetylglucosamine)-L-alanyl-D-glutamyl-meso-2,6-diaminopimeloyl-D-alanyl-D-alanine + UDP (R05032, EC 2.4.1.227). Catalysed by UDP-N-acetylglucosamine--N-acetylmuramyl-(pentapeptide) pyrophosphoryl-undecaprenol N-acetylglucosamine transferase: murG.
- UDP-N-acetyl-3-(1-carboxyvinyl)-D-glucosamine => UDP-N-acetylmuramate. UDP-N-acetylmuramate + NADP+ <=> UDP-N-acetyl-3-(1-carboxyvinyl)-D-glucosamine + NADPH + H+ (R03192, EC 1.3.1.98). Catalysed by UDP-N-acetylmuramate dehydrogenase: murB.
- D-Alanine <=> D-Alanyl-D-alanine. ATP + 2 D-Alanine <=> ADP + Orthophosphate + D-Alanyl-D-alanine (R01150, EC 6.3.2.4). Catalysed by D-alanine-D-alanine ligase: OTR81_00290.
- di-trans,poly-cis-Undecaprenol => di-trans,poly-cis-Undecaprenyl phosphate. ATP + di-trans,poly-cis-Undecaprenol <=> ADP + di-trans,poly-cis-Undecaprenyl phosphate (R05626, EC 2.7.1.66). Catalysed by undecaprenol kinase: OTR81_12400.
- trans,trans-Farnesyl diphosphate => di-trans,poly-cis-Undecaprenyl diphosphate. trans,trans-Farnesyl diphosphate + 8 Isopentenyl diphosphate <=> di-trans,poly-cis-Undecaprenyl diphosphate + 8 Diphosphate (R06447, EC 2.5.1.31). Catalysed by undecaprenyl diphosphate synthase: OTR81_13250.

Other genes on the map
- OTR81_14465: PBP1A family penicillin-binding protein [K05366; EC 2.4.99.28, 3.4.16.4]
- OTR81_08520: PBP1A family penicillin-binding protein [K12555; EC 2.4.99.28, 3.4.16.4]
- ftsW (OTR81_10150): putative lipid II flippase FtsW [K03588; EC 2.4.99.28]
- rodA (OTR81_01375): rod shape-determining protein RodA [K05837; EC 2.4.99.28]
- OTR81_01380: FtsW/RodA/SpoVE family cell cycle protein [K05837; EC 2.4.99.28]
- OTR81_15040: penicillin-binding transpeptidase domain-containing protein [K08724]
- OTR81_12550: penicillin-binding protein 2 [K21465]
- pbpD1 (OTR81_04740): D-alanyl-D-alanine carboxypeptidase PBPD1 [K07258; EC 3.4.16.4]
- OTR81_14290: M15 family metallopeptidase [K07260; EC 3.4.17.14]
